CDP-diacylglycerol biosynthesis in Neoundibacterium parvum

Class: Phospholipid metabolism. Proteins placed by automatic annotation (unreviewed entries).

Sub-pathway: CDP-diacylglycerol from sn-glycerol 3-phosphate
Step 3 of 3: phosphatidate cytidylyltransferase (EC 2.7.7.41). Genes: EJN92_17505 (A0A3Q9BTK6)
  a 1,2-diacyl-sn-glycero-3-phosphate + CTP + H(+) = a CDP-1,2-diacyl-sn-glycerol + diphosphate [RHEA:16229]
